L-arginine degradation via ADI pathway in Alkalibacterium thalassium

Class: Amino-acid degradation. Proteins placed by automatic annotation (unreviewed entries).

Sub-pathway: carbamoyl phosphate from L-arginine
Step 1 of 2: arginine deiminase (EC 3.5.3.6). Genes: arcA (SAMN04488098_10388, A0A1G9CVP7)
  L-arginine + H2O = L-citrulline + NH4(+) [RHEA:19597]
